Organism: Homo sapiens
Evidence: text mining, prediction, high-throughput screens or automatic expansion of pathway diagrams; not curated as such by hand

Text-mined or predicted regulation:
- Transcription factors without a cited paper, each regulates transcription of [this gene product]: STAT1 [PAZAR, DoRothEA confidence D]

Target: IFNE
Identifier: Q86WN2
Protein name: Interferon epsilon